A KEGG organism pathway
Organism: Companilactobacillus futsaii (Prokaryotes > Bacteria > Bacilli > Companilactobacillus)
The steps and any description are KEGG's general ones. This genome's genes are matched to them by orthology.

[Reaction sequence 1]
1. D-Galactose <=> alpha-D-Galactose (R10619, EC 5.1.3.3). Catalysed by aldose 1-epimerase: FG051_05670, FG051_06945.
2. alpha-D-Galactose => alpha-D-Galactose 1-phosphate. ATP + alpha-D-Galactose <=> ADP + alpha-D-Galactose 1-phosphate (R01092, EC 2.7.1.6). Catalysed by galactokinase: FG051_03025.
3. alpha-D-Galactose 1-phosphate + UDP-glucose <=> UDP-alpha-D-galactose + D-Glucose 1-phosphate. UDP-glucose + alpha-D-Galactose 1-phosphate <=> D-Glucose 1-phosphate + UDP-alpha-D-galactose (R00955, EC 2.7.7.12). Catalysed by UDPglucose--hexose-1-phosphate uridylyltransferase: FG051_03020.
4. UDP-alpha-D-galactose <=> UDP-glucose. UDP-glucose <=> UDP-alpha-D-galactose (R00291, EC 5.1.3.2). Catalysed by UDP-glucose 4-epimerase: galE (FG051_05280).

[Further reactions]
D-Tagatose 6-phosphate <=> D-Tagatose 1,6-bisphosphate. D-Tagatose 6-phosphate + ATP <=> D-Tagatose 1,6-bisphosphate + ADP (R03236, EC 2.7.1.11, 2.7.1.144). Catalysed by 6-phosphofructokinase 1: pfkA (FG051_06835); tagatose 6-phosphate kinase: FG051_00575.
D-Tagatose 1,6-bisphosphate <=> Glycerone phosphate + D-Glyceraldehyde 3-phosphate (R01069, EC 4.1.2.40). Catalysed by tagatose 1,6-diphosphate aldolase: lacD (FG051_00570).
D-Tagatose 6-phosphate <=> D-Tagatose 1,6-bisphosphate. CTP + D-Tagatose 6-phosphate <=> CDP + D-Tagatose 1,6-bisphosphate (R03237, EC 2.7.1.11). Catalysed by 6-phosphofructokinase 1: pfkA.
D-Tagatose 6-phosphate <=> D-Tagatose 1,6-bisphosphate. UTP + D-Tagatose 6-phosphate <=> UDP + D-Tagatose 1,6-bisphosphate (R03238, EC 2.7.1.11). Catalysed by 6-phosphofructokinase 1: pfkA.
D-Tagatose 6-phosphate <=> D-Tagatose 1,6-bisphosphate. ITP + D-Tagatose 6-phosphate <=> IDP + D-Tagatose 1,6-bisphosphate (R03239, EC 2.7.1.11). Catalysed by 6-phosphofructokinase 1: pfkA.
alpha-D-Glucose <=> alpha-D-Glucose 6-phosphate. ATP + alpha-D-Glucose <=> ADP + alpha-D-Glucose 6-phosphate (R01786, EC 2.7.1.2). Catalysed by glucokinase: FG051_04760.
Lactose => Lactose 6'-phosphate. Protein N(pi)-phospho-L-histidine + Lactose <=> Protein histidine + Lactose 6'-phosphate (R04393, EC 2.7.1.207). Catalysed by lactose PTS system EIIA component: FG051_00500, FG051_07120, FG051_07135; lactose PTS system EIICB component: FG051_00510, FG051_07130.
Lactose 6'-phosphate => D-Galactose 6-phosphate. Lactose 6'-phosphate + H2O <=> beta-D-Glucose + D-Galactose 6-phosphate (R03256, EC 3.2.1.85). Catalysed by 6-phospho-beta-galactosidase: lacG (FG051_00505), lacG (FG051_07125).
D-Galactose 6-phosphate <=> D-Tagatose 6-phosphate (R03240, EC 5.3.1.26). Catalysed by galactose-6-phosphate isomerase: lacB (FG051_00580), lacA (FG051_00585), lacA (FG051_12665), lacB (FG051_12670).
Sucrose => D-Glucose + D-Fructose. Sucrose + H2O <=> D-Fructose + D-Glucose (R00801, EC 3.2.1.10, 3.2.1.20, 3.2.1.26). Catalysed by oligo-1,6-glucosidase: FG051_12195; alpha-glucosidase: FG051_05625; beta-fructofuranosidase: FG051_03050.
Raffinose => Melibiose. Raffinose + H2O <=> Melibiose + D-Fructose (R02410, EC 3.2.1.26). Catalysed by beta-fructofuranosidase: FG051_03050.
Stachyose => D-Gal alpha 1->6D-Gal alpha 1->6D-Glucose. Stachyose + H2O <=> D-Gal alpha 1->6D-Gal alpha 1->6D-Glucose + D-Fructose (R03635, EC 3.2.1.26). Catalysed by beta-fructofuranosidase: FG051_03050.
D-Glucose 1-phosphate <=> UDP-glucose. UTP + D-Glucose 1-phosphate <=> Diphosphate + UDP-glucose (R00289, EC 2.7.7.9). Catalysed by UTP--glucose-1-phosphate uridylyltransferase: galU (FG051_02940).
D-Glucose 1-phosphate <=> alpha-D-Glucose 6-phosphate (R00959, EC 5.4.2.2). Catalysed by phosphoglucomutase: FG051_03720.
D-Galactosamine 6-phosphate => D-Tagatose 6-phosphate. D-Galactosamine 6-phosphate + H2O <=> D-Tagatose 6-phosphate + Ammonia (R08365, EC 3.5.99.-). Catalysed by D-galactosamine 6-phosphate deaminase/isomerase: FG051_11130.

The pathway described above: Galactose metabolism - Companilactobacillus futsaii
KEGG pathway lft00052
Class: Metabolism > Carbohydrate metabolism

[Modules complete in this genome]
Galactose degradation, Leloir pathway, galactose => alpha-D-glucose-1P (M00632)
UDP-Gal biosynthesis, Gal => UDP-Gal (M00554)
